Nucleotide salvage pathway in Enterococcus saccharolyticus 30 1
Subsystem of AGORA2 Enterococcus saccharolyticus 30 1, a genome-scale metabolic model of Enterococcus saccharolyticus 30 1, version 2.01. It holds 4 reactions and 7 genes.

reaction | equation | compartment | EC | gene rule | PMID
Adenine Phosphoribosyltransferase | Adenine + 5-Phospho-alpha-D-ribose 1-diphosphate -> AMP + Diphosphate | cytosol | 2.4.2.7, 2.4.2.8 | WP_003126654.1 or HMPREF9478_RS14505 | -
Guanine Phosphoribosyltransferase | Guanine + 5-Phospho-alpha-D-ribose 1-diphosphate -> GMP + Diphosphate | cytosol | 2.4.2.22, 2.4.2.7, 2.4.2.8 | HMPREF9478_RS13145 | -
Hypoxanthine Phosphoribosyltransferase (Hypoxanthine) | Hypoxanthine + 5-Phospho-alpha-D-ribose 1-diphosphate -> IMP + Diphosphate | cytosol | 2.4.2.8 | HMPREF9478_RS13145 | -
uracil phosphoribosyltransferase | 5-Phospho-alpha-D-ribose 1-diphosphate + uracil -> Diphosphate + UMP | cytosol | 2.4.2.9 | (WP_003127665.1 or HMPREF9478_RS12525 or WP_005472811.1 or HMPREF9478_RS14335) and HMPREF9478_RS14335 | -